Organism: Rattus norvegicus (translated from human by orthology)
Evidence: text mining, prediction, high-throughput screens or automatic expansion of pathway diagrams; not curated as such by hand

Text-mined or predicted regulation:
1. Transcription factors without a cited paper, each regulates transcription of [this gene product]: A0A8I5ZMQ8, A6IHU9, A6KC47, Mitf [PAZAR, DoRothEA confidence D]; A6JCE7 [ReMap, DoRothEA confidence D]; Fos [ENCODE-proximal, PAZAR, DoRothEA confidence D]; Hnf4a [JASPAR, PAZAR, DoRothEA confidence C]; Sp1 [ENCODE-proximal]

Target: Snx32
Identifier: A0A8I6ARA2